# Nucleotide metabolism > deoxynucleotides > catabolism > deoxyguanidine triphosphatase (VEN4)

Organism: Manihot esculenta
Source: MapMan bin assignment (MapMan store resource 540)

Genes assigned to this bin (2):
- manes.12g029400
- LOC110602265 (deoxynucleoside triphosphate triphosphohydrolase SAMHD1 homolog)

Identifier: 6.3.3.3
Parent bin: Nucleotide metabolism > deoxynucleotides > catabolism
